AGORA2 Pseudomonas stutzeri ATCC 17588 LMG 11199: Fatty acid synthesis (part 2 of 2)
Organism: Pseudomonas stutzeri ATCC 17588 LMG 11199
127 reactions and 16 genes.
Reactions are grouped by the subsystem they have in other AGORA2 strains.

63. 4-methyl-3-hydroxy-hexanoyl-ACP hydro-lyase (3HAD4M6), EC 4.2.1.59
   4-methyl-3-hydroxy-hexanoyl-ACP → 4-methyl-trans-hex-2-enoyl-ACP + H2O  (cytoplasm)
   MetaNetX MNXR27635

64. 4-methyl-trans-hex-2-enoyl-ACPNAD+ oxidoreductase (A-specific) (EAR4M6x), EC 1.3.1.9
   4-methyl-trans-hex-2-enoyl-ACP + H+ + NADH → 4-methyl-hexanoyl-ACP + NAD+  (cytoplasm)
   Genes: Psudomonas_stutzeri_ATCC_17588_LMG_11199__.RAST.CDS.3395
   MetaNetX MNXR27707

65. 4-methyl-hexanoyl-ACPmalonyl-[acyl-carrier-protein] C-acyltransferase (decarboxylating) (3OAS4M6), EC 2.3.1.41
   4-methyl-hexanoyl-ACP + H+ + Malonyl-[acyl-carrier protein] → 6-methyl-3-oxo-octanoyl-ACP + acyl carrier protein + CO2  (cytoplasm)
   Genes: Psudomonas_stutzeri_ATCC_17588_LMG_11199__.RAST.CDS.2255 and Psudomonas_stutzeri_ATCC_17588_LMG_11199__.RAST.CDS.2479
   MetaNetX MNXR47555

66. 6-methyl-3-oxo-octanoyl-ACPNADP+ oxidoreductase (3OAR6M8), EC 1.1.1.100
   6-methyl-3-oxo-octanoyl-ACP + H+ + NADPH ⇌ 6-methyl-3-hydroxy-octanoyl-ACP + NADP+  (cytoplasm)
   Genes: Psudomonas_stutzeri_ATCC_17588_LMG_11199__.RAST.CDS.385 or Psudomonas_stutzeri_ATCC_17588_LMG_11199__.RAST.CDS.3116 or Psudomonas_stutzeri_ATCC_17588_LMG_11199__.RAST.CDS.1930 or Psudomonas_stutzeri_ATCC_17588_LMG_11199__.RAST.CDS.2241 or Psudomonas_stutzeri_ATCC_17588_LMG_11199__.RAST.CDS.2867 or Psudomonas_stutzeri_ATCC_17588_LMG_11199__.RAST.CDS.2477
   MetaNetX MNXR27638

67. 6-methyl-3-hydroxy-octanoyl-ACP hydro-lyase (3HAD6M8), EC 4.2.1.59
   6-methyl-3-hydroxy-octanoyl-ACP → 6-methyl-trans-oct-2-enoyl-ACP + H2O  (cytoplasm)
   MetaNetX MNXR27639

68. 6-methyl-trans-oct-2-enoyl-ACPNAD+ oxidoreductase (A-specific) (EAR6M8x), EC 1.3.1.9
   6-methyl-trans-oct-2-enoyl-ACP + H+ + NADH → 6-methyl-octanoyl-ACP + NAD+  (cytoplasm)
   Genes: Psudomonas_stutzeri_ATCC_17588_LMG_11199__.RAST.CDS.3395
   MetaNetX MNXR27708

69. 6-methyl-octanoyl-ACPmalonyl-[acyl-carrier-protein] C-acyltransferase (decarboxylating) (3OAS6M8), EC 2.3.1.41
   6-methyl-octanoyl-ACP + H+ + Malonyl-[acyl-carrier protein] → 8-methyl-3-oxo-decanoyl-ACP + acyl carrier protein + CO2  (cytoplasm)
   Genes: Psudomonas_stutzeri_ATCC_17588_LMG_11199__.RAST.CDS.2479 and Psudomonas_stutzeri_ATCC_17588_LMG_11199__.RAST.CDS.2255
   MetaNetX MNXR47556

70. 8-methyl-3-oxo-decanoyl-ACPNADP+ oxidoreductase (3OAR8M10), EC 1.1.1.100
   8-methyl-3-oxo-decanoyl-ACP + H+ + NADPH ⇌ 8-methyl-3-hydroxy-decanoyl-ACP + NADP+  (cytoplasm)
   Genes: Psudomonas_stutzeri_ATCC_17588_LMG_11199__.RAST.CDS.2477 or Psudomonas_stutzeri_ATCC_17588_LMG_11199__.RAST.CDS.2867 or Psudomonas_stutzeri_ATCC_17588_LMG_11199__.RAST.CDS.2241 or Psudomonas_stutzeri_ATCC_17588_LMG_11199__.RAST.CDS.1930 or Psudomonas_stutzeri_ATCC_17588_LMG_11199__.RAST.CDS.385 or Psudomonas_stutzeri_ATCC_17588_LMG_11199__.RAST.CDS.3116
   MetaNetX MNXR27642

71. 8-methyl-3-hydroxy-decanoyl-ACP hydro-lyase (3HAD8M10), EC 4.2.1.59
   8-methyl-3-hydroxy-decanoyl-ACP → 8-methyl-trans-dec-2-enoyl-ACP + H2O  (cytoplasm)
   MetaNetX MNXR27643

72. 8-methyl-trans-dec-2-enoyl-ACPNAD+ oxidoreductase (A-specific) (EAR8M10x), EC 1.3.1.9
   8-methyl-trans-dec-2-enoyl-ACP + H+ + NADH → 8-methyl-decanoyl-ACP + NAD+  (cytoplasm)
   Genes: Psudomonas_stutzeri_ATCC_17588_LMG_11199__.RAST.CDS.3395
   MetaNetX MNXR27709

73. 8-methyl-decanoyl-ACPmalonyl-[acyl-carrier-protein] C-acyltransferase (decarboxylating) (3OAS8M10), EC 2.3.1.41
   8-methyl-decanoyl-ACP + H+ + Malonyl-[acyl-carrier protein] → 10-methyl-3-oxo-dodecanoyl-ACP + acyl carrier protein + CO2  (cytoplasm)
   Genes: Psudomonas_stutzeri_ATCC_17588_LMG_11199__.RAST.CDS.2479 and Psudomonas_stutzeri_ATCC_17588_LMG_11199__.RAST.CDS.2255
   MetaNetX MNXR47557

74. 10-methyl-3-oxo-dodecanoyl-ACPNADP+ oxidoreductase (3OAR10M12), EC 1.1.1.100
   10-methyl-3-oxo-dodecanoyl-ACP + H+ + NADPH ⇌ 10-methyl-3-hydroxy-dodecanoyl-ACP + NADP+  (cytoplasm)
   Genes: Psudomonas_stutzeri_ATCC_17588_LMG_11199__.RAST.CDS.2867 or Psudomonas_stutzeri_ATCC_17588_LMG_11199__.RAST.CDS.2241 or Psudomonas_stutzeri_ATCC_17588_LMG_11199__.RAST.CDS.2477 or Psudomonas_stutzeri_ATCC_17588_LMG_11199__.RAST.CDS.3116 or Psudomonas_stutzeri_ATCC_17588_LMG_11199__.RAST.CDS.385 or Psudomonas_stutzeri_ATCC_17588_LMG_11199__.RAST.CDS.1930
   MetaNetX MNXR27646

75. 10-methyl-3-hydroxy-dodecanoyl-ACP hydro-lyase (3HAD10M12), EC 4.2.1.59
   10-methyl-3-hydroxy-dodecanoyl-ACP → 10-methyl-trans-dodec-2-enoyl-ACP + H2O  (cytoplasm)
   MetaNetX MNXR27647

76. 10-methyl-trans-dodec-2-enoyl-ACPNAD+ oxidoreductase (A-specific) (EAR10M12x), EC 1.3.1.9
   10-methyl-trans-dodec-2-enoyl-ACP + H+ + NADH → 10-methyl-dodecanoyl-ACP + NAD+  (cytoplasm)
   Genes: Psudomonas_stutzeri_ATCC_17588_LMG_11199__.RAST.CDS.3395
   MetaNetX MNXR27710

77. 4-methyl-pentanoyl-ACPmalonyl-[acyl-carrier-protein] C-acyltransferase (decarboxylating) (3OAS4M5), EC 2.3.1.41
   4-methyl-pentanoyl-ACP + H+ + Malonyl-[acyl-carrier protein] → 6-methyl-3-oxo-heptanoyl-ACP + acyl carrier protein + CO2  (cytoplasm)
   Genes: Psudomonas_stutzeri_ATCC_17588_LMG_11199__.RAST.CDS.2255 and Psudomonas_stutzeri_ATCC_17588_LMG_11199__.RAST.CDS.2479
   MetaNetX MNXR47569

78. 6-methyl-3-oxo-heptanoyl-ACPNADP+ oxidoreductase (3OAR6M7), EC 1.1.1.100
   6-methyl-3-oxo-heptanoyl-ACP + H+ + NADPH ⇌ 6-methyl-3-hydroxy-heptanoyl-ACP + NADP+  (cytoplasm)
   Genes: Psudomonas_stutzeri_ATCC_17588_LMG_11199__.RAST.CDS.385 or Psudomonas_stutzeri_ATCC_17588_LMG_11199__.RAST.CDS.3116 or Psudomonas_stutzeri_ATCC_17588_LMG_11199__.RAST.CDS.1930 or Psudomonas_stutzeri_ATCC_17588_LMG_11199__.RAST.CDS.2867 or Psudomonas_stutzeri_ATCC_17588_LMG_11199__.RAST.CDS.2241 or Psudomonas_stutzeri_ATCC_17588_LMG_11199__.RAST.CDS.2477
   MetaNetX MNXR27688

79. 3-oxoacyl-[acyl-carrier-protein] synthase (n-C6:0) (3OAS60), EC 2.3.1.41
   Butyryl-ACP (n-C4:0ACP) + H+ + Malonyl-[acyl-carrier protein] → 3-Oxohexanoyl-[acyl-carrier protein] + acyl carrier protein + CO2  (cytoplasm)
   Genes: (Psudomonas_stutzeri_ATCC_17588_LMG_11199__.RAST.CDS.2255 and Psudomonas_stutzeri_ATCC_17588_LMG_11199__.RAST.CDS.2479) or Psudomonas_stutzeri_ATCC_17588_LMG_11199__.RAST.CDS.3006
   MetaNetX MNXR81385

80. 3-oxoacyl-[acyl-carrier-protein] reductase (n-C6:0) (3OAR60), EC 1.1.1.100
   3-Oxohexanoyl-[acyl-carrier protein] + H+ + NADPH ⇌ (R)-3-Hydroxyhexanoyl-[acyl-carrier protein] + NADP+  (cytoplasm)
   Genes: Psudomonas_stutzeri_ATCC_17588_LMG_11199__.RAST.CDS.2867 or Psudomonas_stutzeri_ATCC_17588_LMG_11199__.RAST.CDS.2241 or Psudomonas_stutzeri_ATCC_17588_LMG_11199__.RAST.CDS.2477 or Psudomonas_stutzeri_ATCC_17588_LMG_11199__.RAST.CDS.3116 or Psudomonas_stutzeri_ATCC_17588_LMG_11199__.RAST.CDS.385 or Psudomonas_stutzeri_ATCC_17588_LMG_11199__.RAST.CDS.1930
   MetaNetX MNXR68190

81. 3-hydroxyacyl-[acyl-carrier-protein] dehydratase (n-C6:0) (3HAD60), EC 4.2.1.59
   (R)-3-Hydroxyhexanoyl-[acyl-carrier protein] → H2O + trans-Hex-2-enoyl-[acyl-carrier protein]  (cytoplasm)
   MetaNetX MNXR68177

82. enoyl-[acyl-carrier-protein] reductase (NADH) (n-C6:0) (EAR60x), EC 1.3.1.9
   H+ + NADH + trans-Hex-2-enoyl-[acyl-carrier protein] → Hexanoyl-ACP (n-C6:0ACP) + NAD+  (cytoplasm)
   Genes: Psudomonas_stutzeri_ATCC_17588_LMG_11199__.RAST.CDS.3395
   MetaNetX MNXR68780

83. 3-oxoacyl-[acyl-carrier-protein] synthase (n-C8:0) (3OAS80), EC 2.3.1.41
   H+ + Hexanoyl-ACP (n-C6:0ACP) + Malonyl-[acyl-carrier protein] → 3-Oxooctanoyl-[acyl-carrier protein] + acyl carrier protein + CO2  (cytoplasm)
   Genes: (Psudomonas_stutzeri_ATCC_17588_LMG_11199__.RAST.CDS.2255 and Psudomonas_stutzeri_ATCC_17588_LMG_11199__.RAST.CDS.2479) or Psudomonas_stutzeri_ATCC_17588_LMG_11199__.RAST.CDS.3006
   MetaNetX MNXR81386

84. 3-oxoacyl-[acyl-carrier-protein] reductase (n-C8:0) (3OAR80), EC 1.1.1.100
   3-Oxooctanoyl-[acyl-carrier protein] + H+ + NADPH ⇌ (R)-3-Hydroxyoctanoyl-[acyl-carrier protein] + NADP+  (cytoplasm)
   Genes: Psudomonas_stutzeri_ATCC_17588_LMG_11199__.RAST.CDS.2477 or Psudomonas_stutzeri_ATCC_17588_LMG_11199__.RAST.CDS.2241 or Psudomonas_stutzeri_ATCC_17588_LMG_11199__.RAST.CDS.2867 or Psudomonas_stutzeri_ATCC_17588_LMG_11199__.RAST.CDS.1930 or Psudomonas_stutzeri_ATCC_17588_LMG_11199__.RAST.CDS.3116 or Psudomonas_stutzeri_ATCC_17588_LMG_11199__.RAST.CDS.385
   MetaNetX MNXR68191

85. 3-hydroxyacyl-[acyl-carrier-protein] dehydratase (n-C8:0) (3HAD80), EC 4.2.1.59
   (R)-3-Hydroxyoctanoyl-[acyl-carrier protein] → H2O + trans-Oct-2-enoyl-[acyl-carrier protein]  (cytoplasm)
   MetaNetX MNXR68178

86. enoyl-[acyl-carrier-protein] reductase (NADH) (n-C8:0) (EAR80x), EC 1.3.1.9
   H+ + NADH + trans-Oct-2-enoyl-[acyl-carrier protein] → NAD+ + Octanoyl-ACP (n-C8:0ACP)  (cytoplasm)
   Genes: Psudomonas_stutzeri_ATCC_17588_LMG_11199__.RAST.CDS.3395
   MetaNetX MNXR68782

87. 6-methyl-heptanoyl-ACPmalonyl-[acyl-carrier-protein] C-acyltransferase (decarboxylating) (3OAS6M7), EC 2.3.1.41
   6-methyl-heptanoyl-ACP + H+ + Malonyl-[acyl-carrier protein] → 8-methyl-3-oxo-nonanoyl-ACP + acyl carrier protein + CO2  (cytoplasm)
   Genes: Psudomonas_stutzeri_ATCC_17588_LMG_11199__.RAST.CDS.2479 and Psudomonas_stutzeri_ATCC_17588_LMG_11199__.RAST.CDS.2255
   MetaNetX MNXR47570

88. 8-methyl-3-oxo-nonanoyl-ACPNADP+ oxidoreductase (3OAR8M9), EC 1.1.1.100
   8-methyl-3-oxo-nonanoyl-ACP + H+ + NADPH ⇌ 8-methyl-3-hydroxy-nonanoyl-ACP + NADP+  (cytoplasm)
   Genes: Psudomonas_stutzeri_ATCC_17588_LMG_11199__.RAST.CDS.2241 or Psudomonas_stutzeri_ATCC_17588_LMG_11199__.RAST.CDS.2867 or Psudomonas_stutzeri_ATCC_17588_LMG_11199__.RAST.CDS.2477 or Psudomonas_stutzeri_ATCC_17588_LMG_11199__.RAST.CDS.3116 or Psudomonas_stutzeri_ATCC_17588_LMG_11199__.RAST.CDS.385 or Psudomonas_stutzeri_ATCC_17588_LMG_11199__.RAST.CDS.1930
   MetaNetX MNXR27692

89. 8-methyl-nonanoyl-ACPmalonyl-[acyl-carrier-protein] C-acyltransferase (decarboxylating) (3OAS8M9), EC 2.3.1.41
   8-methyl-nonanoyl-ACP + H+ + Malonyl-[acyl-carrier protein] → 10-methyl-3-oxo-undecanoyl-ACP + acyl carrier protein + CO2  (cytoplasm)
   Genes: Psudomonas_stutzeri_ATCC_17588_LMG_11199__.RAST.CDS.2255 and Psudomonas_stutzeri_ATCC_17588_LMG_11199__.RAST.CDS.2479
   MetaNetX MNXR47571

90. 10-methyl-3-oxo-undecanoyl-ACPNADP+ oxidoreductase (3OAR10M11), EC 1.1.1.100
   10-methyl-3-oxo-undecanoyl-ACP + H+ + NADPH ⇌ 10-methyl-3-hydroxy-undecanoyl-ACP + NADP+  (cytoplasm)
   Genes: Psudomonas_stutzeri_ATCC_17588_LMG_11199__.RAST.CDS.2241 or Psudomonas_stutzeri_ATCC_17588_LMG_11199__.RAST.CDS.2867 or Psudomonas_stutzeri_ATCC_17588_LMG_11199__.RAST.CDS.2477 or Psudomonas_stutzeri_ATCC_17588_LMG_11199__.RAST.CDS.385 or Psudomonas_stutzeri_ATCC_17588_LMG_11199__.RAST.CDS.3116 or Psudomonas_stutzeri_ATCC_17588_LMG_11199__.RAST.CDS.1930
   MetaNetX MNXR27696

91. beta-ketoacyl-ACP synthase (KAS14), EC 2.3.1.41
   Acetyl-ACP + H+ + Malonyl-[acyl-carrier protein] → acyl carrier protein + Acetoacetyl-ACP + CO2  (cytoplasm)
   Genes: (Psudomonas_stutzeri_ATCC_17588_LMG_11199__.RAST.CDS.2255 and Psudomonas_stutzeri_ATCC_17588_LMG_11199__.RAST.CDS.2479) or Psudomonas_stutzeri_ATCC_17588_LMG_11199__.RAST.CDS.3006
   MetaNetX MNXR83172

92. 3-oxoacyl-[acyl-carrier-protein] reductase (n-C4:0) (3OAR40), EC 1.1.1.100
   Acetoacetyl-ACP + H+ + NADPH ⇌ (3R)-3-Hydroxyacyl-[acyl-carrier protein] + NADP+  (cytoplasm)
   Genes: Psudomonas_stutzeri_ATCC_17588_LMG_11199__.RAST.CDS.2477 or Psudomonas_stutzeri_ATCC_17588_LMG_11199__.RAST.CDS.2241 or Psudomonas_stutzeri_ATCC_17588_LMG_11199__.RAST.CDS.2867 or Psudomonas_stutzeri_ATCC_17588_LMG_11199__.RAST.CDS.1930 or Psudomonas_stutzeri_ATCC_17588_LMG_11199__.RAST.CDS.385 or Psudomonas_stutzeri_ATCC_17588_LMG_11199__.RAST.CDS.3116
   MetaNetX MNXR74285

93. 3-hydroxyacyl-[acyl-carrier-protein] dehydratase (n-C4:0) (3HAD40), EC 4.2.1.59
   (3R)-3-Hydroxyacyl-[acyl-carrier protein] → But-2-enoyl-[acyl-carrier protein] + H2O  (cytoplasm)
   MetaNetX MNXR71008

94. enoyl-[acyl-carrier-protein] reductase (NADH) (n-C4:0) (EAR40x), EC 1.3.1.9
   But-2-enoyl-[acyl-carrier protein] + H+ + NADH → Butyryl-ACP (n-C4:0ACP) + NAD+  (cytoplasm)
   Genes: Psudomonas_stutzeri_ATCC_17588_LMG_11199__.RAST.CDS.3395

95. 12-methyl-trans-tridec-2-enoyl-ACPNAD+ oxidoreductase (A-specific) (EAR12M13x), EC 1.3.1.9
   12-methyl-trans-tridec-2-enoyl-ACP + H+ + NADH → 12-methyl-tridecanoyl-ACP + NAD+  (cytoplasm)
   Genes: Psudomonas_stutzeri_ATCC_17588_LMG_11199__.RAST.CDS.3395
   MetaNetX MNXR27723

96. 14-methyl-trans-pentadec-2-enoyl-ACPNAD+ oxidoreductase (A-specific) (EAR14M15x), EC 1.3.1.9
   14-methyl-trans-pentadec-2-enoyl-ACP + H+ + NADH → 14-methyl-pentadecanoyl-ACP + NAD+  (cytoplasm)
   Genes: Psudomonas_stutzeri_ATCC_17588_LMG_11199__.RAST.CDS.3395
   MetaNetX MNXR27724

97. 4-methyl-trans-pent-2-enoyl-ACPNAD+ oxidoreductase (A-specific) (EAR4M5x), EC 1.3.1.9
   4-methyl-trans-pent-2-enoyl-ACP + H+ + NADH → 4-methyl-pentanoyl-ACP + NAD+  (cytoplasm)
   Genes: Psudomonas_stutzeri_ATCC_17588_LMG_11199__.RAST.CDS.3395
   MetaNetX MNXR27719

98. 6-methyl-trans-hept-2-enoyl-ACPNAD+ oxidoreductase (A-specific) (EAR6M7x), EC 1.3.1.9
   6-methyl-trans-hept-2-enoyl-ACP + H+ + NADH → 6-methyl-heptanoyl-ACP + NAD+  (cytoplasm)
   Genes: Psudomonas_stutzeri_ATCC_17588_LMG_11199__.RAST.CDS.3395
   MetaNetX MNXR27720

99. 8-methyl-trans-non-2-enoyl-ACPNAD+ oxidoreductase (A-specific) (EAR8M9x), EC 1.3.1.9
   8-methyl-trans-non-2-enoyl-ACP + H+ + NADH → 8-methyl-nonanoyl-ACP + NAD+  (cytoplasm)
   Genes: Psudomonas_stutzeri_ATCC_17588_LMG_11199__.RAST.CDS.3395
   MetaNetX MNXR27721

100. 3-hydroxyacyl-CoA dehydratase (3-hydroxyisobutyryl-CoA) (ECOAH12), EC 4.2.1.17
   2-Methylprop-2-enoyl-CoA + H2O → (S)-3-Hydroxyisobutyryl-CoA  (cytoplasm)
   Genes: Psudomonas_stutzeri_ATCC_17588_LMG_11199__.RAST.CDS.1458 or Psudomonas_stutzeri_ATCC_17588_LMG_11199__.RAST.CDS.2808
   MetaNetX MNXR32870

101. 2-Methylprop-2-enoyl-CoA (2-Methylbut-2-enoyl-CoA) (ECOAH9), EC 4.2.1.17
   2-methylcrotonoyl-CoA(4-) + H2O ⇌ (2S,3S)-3-hydroxy-2-methylbutanoyl-CoA(4-)  (cytoplasm)
   Genes: Psudomonas_stutzeri_ATCC_17588_LMG_11199__.RAST.CDS.2808 or Psudomonas_stutzeri_ATCC_17588_LMG_11199__.RAST.CDS.1458
   MetaNetX MNXR1873

102. 3-hydroxyacyl-CoA dehydrogenase (2-Methylacetoacetyl-CoA) (HACD9), EC 1.1.1.35
   (2S,3S)-3-hydroxy-2-methylbutanoyl-CoA(4-) + NAD+ ⇌ 2-methylacetoacetyl-CoA(4-) + H+ + NADH  (cytoplasm)
   Genes: (Psudomonas_stutzeri_ATCC_17588_LMG_11199__.RAST.CDS.3028 or Psudomonas_stutzeri_ATCC_17588_LMG_11199__.RAST.CDS.2808) and Psudomonas_stutzeri_ATCC_17588_LMG_11199__.RAST.CDS.1458
   MetaNetX MNXR2909

103. Fatty-Acid- Coenzyme A Ligase (Tetradecanoate) (FACOAL140i), EC 6.2.1.3
   ATP + CoA + tetradecanoate (n-C14:0) → AMP + Diphosphate + Tetradecanoyl-CoA (n-C14:0CoA)  (cytoplasm)
   Genes: Psudomonas_stutzeri_ATCC_17588_LMG_11199__.RAST.CDS.2914 or Psudomonas_stutzeri_ATCC_17588_LMG_11199__.RAST.CDS.2122 or Psudomonas_stutzeri_ATCC_17588_LMG_11199__.RAST.CDS.2121

104. C160 Fatty Acid Activation (FACOAL160i), EC 6.2.1.3
   ATP + CoA + Hexadecanoate (n-C16:0) → AMP + Palmitoyl-CoA (n-C16:0CoA) + Diphosphate  (cytoplasm)
   Genes: Psudomonas_stutzeri_ATCC_17588_LMG_11199__.RAST.CDS.2914 or Psudomonas_stutzeri_ATCC_17588_LMG_11199__.RAST.CDS.2122 or Psudomonas_stutzeri_ATCC_17588_LMG_11199__.RAST.CDS.2121

105. Fatty-Acid- Coenzyme A Ligase (Hexadecenoate) (FACOAL161)
   ATP + CoA + Hexadecenoate (n-C16:1) ⇌ AMP + Hexadecenoyl-CoA (n-C16:1CoA) + Diphosphate  (cytoplasm)
   Genes: Psudomonas_stutzeri_ATCC_17588_LMG_11199__.RAST.CDS.2121 or Psudomonas_stutzeri_ATCC_17588_LMG_11199__.RAST.CDS.2122 or Psudomonas_stutzeri_ATCC_17588_LMG_11199__.RAST.CDS.2914
   MetaNetX MNXR99156

106. C180 Fatty Acid Activation (FACOAL180i), EC 6.2.1.3
   ATP + CoA + octadecanoate (n-C18:0) → AMP + Diphosphate + Stearoyl-CoA (n-C18:0CoA)  (cytoplasm)
   Genes: Psudomonas_stutzeri_ATCC_17588_LMG_11199__.RAST.CDS.2122 or Psudomonas_stutzeri_ATCC_17588_LMG_11199__.RAST.CDS.2121 or Psudomonas_stutzeri_ATCC_17588_LMG_11199__.RAST.CDS.2914

107. C181 Fatty Acid Activation (FACOAL181i), EC 6.2.1.3
   ATP + CoA + octadecenoate (n-C18:1) → AMP + Octadecenoyl-CoA (n-C18:1CoA) + Diphosphate  (cytoplasm)
   Genes: Psudomonas_stutzeri_ATCC_17588_LMG_11199__.RAST.CDS.2121 or Psudomonas_stutzeri_ATCC_17588_LMG_11199__.RAST.CDS.2122 or Psudomonas_stutzeri_ATCC_17588_LMG_11199__.RAST.CDS.2914

108. fatty-acid--CoA ligase (ANTEISO15) (FACOALAI15), EC 6.2.1.3
   ATP + CoA + Fatty acid (Anteiso-C15:0) ⇌ fa4coa,Anteiso-C15:0 CoA Anteisopentadecanoyl-CoA + AMP + Diphosphate  (cytoplasm)
   Genes: Psudomonas_stutzeri_ATCC_17588_LMG_11199__.RAST.CDS.2122 or Psudomonas_stutzeri_ATCC_17588_LMG_11199__.RAST.CDS.2121 or Psudomonas_stutzeri_ATCC_17588_LMG_11199__.RAST.CDS.2914
   MetaNetX MNXR27602

109. fatty-acid--CoA ligase (ANTEISO17) (FACOALAI17), EC 6.2.1.3
   ATP + CoA + Fatty acid (Anteiso-C17:0) ⇌ fa12coa,Anteiso-C17:0 CoA Anteisoheptadecanoyl-CoA + AMP + Diphosphate  (cytoplasm)
   Genes: Psudomonas_stutzeri_ATCC_17588_LMG_11199__.RAST.CDS.2914 or Psudomonas_stutzeri_ATCC_17588_LMG_11199__.RAST.CDS.2121 or Psudomonas_stutzeri_ATCC_17588_LMG_11199__.RAST.CDS.2122
   MetaNetX MNXR27605

110. fatty-acid--CoA ligase (ISO14) (FACOALI14), EC 6.2.1.3
   ATP + CoA + Fatty acid (Iso-C14:0) ⇌ AMP + fa1coa,Iso-C14:0 CoA Isotetradecanoyl-CoA + Diphosphate  (cytoplasm)
   Genes: Psudomonas_stutzeri_ATCC_17588_LMG_11199__.RAST.CDS.2914 or Psudomonas_stutzeri_ATCC_17588_LMG_11199__.RAST.CDS.2121 or Psudomonas_stutzeri_ATCC_17588_LMG_11199__.RAST.CDS.2122
   MetaNetX MNXR27601

111. fatty-acid--CoA ligase (ISO15) (FACOALI15), EC 6.2.1.3
   ATP + CoA + Fatty acid (Iso-C15:0) ⇌ AMP + fa3coa,Iso-C15:0 CoA Isopentadecanoyl-CoA + Diphosphate  (cytoplasm)
   Genes: Psudomonas_stutzeri_ATCC_17588_LMG_11199__.RAST.CDS.2914 or Psudomonas_stutzeri_ATCC_17588_LMG_11199__.RAST.CDS.2122 or Psudomonas_stutzeri_ATCC_17588_LMG_11199__.RAST.CDS.2121
   MetaNetX MNXR27603

112. fatty-acid--CoA ligase (ISO16) (FACOALI16), EC 6.2.1.3
   ATP + CoA + Fatty acid (iso-C16:0) ⇌ AMP + fa6coa,Iso-C16:0 CoA Isohexadecanoyl-CoA + Diphosphate  (cytoplasm)
   Genes: Psudomonas_stutzeri_ATCC_17588_LMG_11199__.RAST.CDS.2914 or Psudomonas_stutzeri_ATCC_17588_LMG_11199__.RAST.CDS.2122 or Psudomonas_stutzeri_ATCC_17588_LMG_11199__.RAST.CDS.2121
   MetaNetX MNXR27604

113. fatty-acid--CoA ligase (ISO17) (FACOALI17), EC 6.2.1.3
   ATP + CoA + Fatty acid (Iso-C17:0) ⇌ AMP + fa11coa, Iso-C17:0 CoA Isoheptadecanoyl-CoA + Diphosphate  (cytoplasm)
   Genes: Psudomonas_stutzeri_ATCC_17588_LMG_11199__.RAST.CDS.2121 or Psudomonas_stutzeri_ATCC_17588_LMG_11199__.RAST.CDS.2122 or Psudomonas_stutzeri_ATCC_17588_LMG_11199__.RAST.CDS.2914
   MetaNetX MNXR27606

114. 3-hydroxyacyl-CoA dehydrogenase (acetoacetyl-CoA) (HACD1), EC 1.1.1.35
   Acetoacetyl-CoA + H+ + NADH ⇌ (S)-3-hydroxybutanoyl-CoA(4-) + NAD+  (cytoplasm)
   Genes: Psudomonas_stutzeri_ATCC_17588_LMG_11199__.RAST.CDS.1458 and (Psudomonas_stutzeri_ATCC_17588_LMG_11199__.RAST.CDS.3028 or Psudomonas_stutzeri_ATCC_17588_LMG_11199__.RAST.CDS.2808)
   MetaNetX MNXR2899

115. 3-hydroxyacyl-CoA dehydratase (3-hydroxybutanoyl-CoA) (ECOAH1), EC 4.2.1.17
   (S)-3-hydroxybutanoyl-CoA(4-) ⇌ crotonoyl-CoA(4-) + H2O  (cytoplasm)
   Genes: Psudomonas_stutzeri_ATCC_17588_LMG_11199__.RAST.CDS.2808
   MetaNetX MNXR1863

116. 3-hydroxyacyl-CoA dehydrogenase (3-oxohexanoyl-CoA) (HACD2), EC 1.1.1.35
   3-Oxohexanoyl-CoA + H+ + NADH ⇌ (S)-3-Hydroxyhexanoyl-CoA + NAD+  (cytoplasm)
   Genes: Psudomonas_stutzeri_ATCC_17588_LMG_11199__.RAST.CDS.1458 and (Psudomonas_stutzeri_ATCC_17588_LMG_11199__.RAST.CDS.2808 or Psudomonas_stutzeri_ATCC_17588_LMG_11199__.RAST.CDS.3028)
   MetaNetX MNXR2901

117. 3-hydroxyacyl-CoA dehydrogenase (3-oxooctanoyl-CoA) (HACD3), EC 1.1.1.35
   3-Oxooctanoyl-CoA + H+ + NADH ⇌ (S)-3-Hydroxyoctanoyl-CoA + NAD+  (cytoplasm)
   Genes: (Psudomonas_stutzeri_ATCC_17588_LMG_11199__.RAST.CDS.3028 or Psudomonas_stutzeri_ATCC_17588_LMG_11199__.RAST.CDS.2808) and Psudomonas_stutzeri_ATCC_17588_LMG_11199__.RAST.CDS.1458
   MetaNetX MNXR2902

118. 3-hydroxyacyl-CoA dehydratase (3-hydroxyoctanoyl-CoA) (ECOAH3), EC 4.2.1.17
   (S)-3-Hydroxyoctanoyl-CoA ⇌ H2O + trans-Oct-2-enoyl-CoA  (cytoplasm)
   Genes: Psudomonas_stutzeri_ATCC_17588_LMG_11199__.RAST.CDS.2808
   MetaNetX MNXR1867

119. 3-hydroxyacyl-CoA dehydrogenase (3-oxodecanoyl-CoA) (HACD4), EC 1.1.1.35
   3-Oxodecanoyl-CoA + H+ + NADH ⇌ (S)-3-Hydroxydecanoyl-CoA + NAD+  (cytoplasm)
   Genes: (Psudomonas_stutzeri_ATCC_17588_LMG_11199__.RAST.CDS.2808 or Psudomonas_stutzeri_ATCC_17588_LMG_11199__.RAST.CDS.3028) and Psudomonas_stutzeri_ATCC_17588_LMG_11199__.RAST.CDS.1458
   MetaNetX MNXR2903

120. 3-hydroxyacyl-CoA dehydratase (3-hydroxydecanoyl-CoA) (ECOAH4), EC 4.2.1.17
   (S)-3-Hydroxydecanoyl-CoA ⇌ trans-Dec-2-enoyl-CoA + H2O  (cytoplasm)
   Genes: Psudomonas_stutzeri_ATCC_17588_LMG_11199__.RAST.CDS.2808
   MetaNetX MNXR1868

121. 3-hydroxyacyl-CoA dehydrogenase (3-oxododecanoyl-CoA) (HACD5), EC 1.1.1.35
   3-Oxododecanoyl-CoA + H+ + NADH ⇌ (S)-3-Hydroxydodecanoyl-CoA + NAD+  (cytoplasm)
   Genes: (Psudomonas_stutzeri_ATCC_17588_LMG_11199__.RAST.CDS.2808 or Psudomonas_stutzeri_ATCC_17588_LMG_11199__.RAST.CDS.3028) and Psudomonas_stutzeri_ATCC_17588_LMG_11199__.RAST.CDS.1458
   MetaNetX MNXR2904

122. 3-hydroxyacyl-CoA dehydratase (3-hydroxydodecanoyl-CoA) (ECOAH5), EC 4.2.1.17
   (S)-3-Hydroxydodecanoyl-CoA ⇌ trans-Dodec-2-enoyl-CoA + H2O  (cytoplasm)
   Genes: Psudomonas_stutzeri_ATCC_17588_LMG_11199__.RAST.CDS.2808
   MetaNetX MNXR1869

123. 3-hydroxyacyl-CoA dehydrogenase (3-oxotetradecanoyl-CoA) (HACD6), EC 1.1.1.35
   3-Oxotetradecanoyl-CoA + H+ + NADH ⇌ (S)-3-Hydroxytetradecanoyl-CoA + NAD+  (cytoplasm)
   Genes: Psudomonas_stutzeri_ATCC_17588_LMG_11199__.RAST.CDS.1458 and (Psudomonas_stutzeri_ATCC_17588_LMG_11199__.RAST.CDS.2808 or Psudomonas_stutzeri_ATCC_17588_LMG_11199__.RAST.CDS.3028)
   MetaNetX MNXR2905

124. 3-hydroxyacyl-CoA dehydratase (3-hydroxytetradecanoyl-CoA) (ECOAH6), EC 4.2.1.17
   (S)-3-Hydroxytetradecanoyl-CoA ⇌ H2O + trans-Tetradec-2-enoyl-CoA  (cytoplasm)
   Genes: Psudomonas_stutzeri_ATCC_17588_LMG_11199__.RAST.CDS.2808
   MetaNetX MNXR1870

125. 3-hydroxyacyl-CoA dehydrogenase (3-oxohexadecanoyl-CoA) (HACD7), EC 1.1.1.35
   3-oxopalmitoyl-CoA(4-) + H+ + NADH ⇌ (S)-3-Hydroxyhexadecanoyl-CoA + NAD+  (cytoplasm)
   Genes: Psudomonas_stutzeri_ATCC_17588_LMG_11199__.RAST.CDS.1458 and (Psudomonas_stutzeri_ATCC_17588_LMG_11199__.RAST.CDS.2808 or Psudomonas_stutzeri_ATCC_17588_LMG_11199__.RAST.CDS.3028)
   MetaNetX MNXR2906

126. 3-hydroxyacyl-CoA dehydratase (3-hydroxyhexadecanoyl-CoA) (ECOAH7), EC 4.2.1.17
   (S)-3-Hydroxyhexadecanoyl-CoA ⇌ H2O + trans-Hexadec-2-enoyl-CoA  (cytoplasm)
   Genes: Psudomonas_stutzeri_ATCC_17588_LMG_11199__.RAST.CDS.2808
   MetaNetX MNXR1871

127. 3-hydroxyadipyl-CoA dehydrogenase (NADH) (HADPCOADH3), EC 1.1.1.35
   (3S)-3-Hydroxyadipyl-CoA + NAD+ → H+ + NADH + 3-Oxoadipyl-CoA  (cytoplasm)
   Genes: (Psudomonas_stutzeri_ATCC_17588_LMG_11199__.RAST.CDS.2808 or Psudomonas_stutzeri_ATCC_17588_LMG_11199__.RAST.CDS.3028) and Psudomonas_stutzeri_ATCC_17588_LMG_11199__.RAST.CDS.1458
   MetaNetX MNXR60328